UDP-alpha-D-xylose biosynthesis in Linnemannia elongata AG-77

Class: Nucleotide-sugar biosynthesis. Proteins placed by automatic annotation (unreviewed entries).

Sub-pathway: UDP-alpha-D-xylose from UDP-alpha-D-glucuronate
Step 1 of 1: UDP-glucuronate decarboxylase (EC 4.1.1.35). Genes: K457DRAFT_131688 (A0A197KIN3)
  UDP-alpha-D-glucuronate + H(+) = UDP-alpha-D-xylose + CO2 [RHEA:23916]
